One subsystem of EMBL GEMs Legionella nautarum ATCC 49506, a genome-scale metabolic model of Legionella nautarum ATCC 49506: 4 reactions and 3 genes.
The model file names no subsystems; reactions are grouped by the subsystem or pathway that their identifiers have in BiGG, VMH, KEGG or MetaCyc, so a group may be only a fragment of its pathway.

1. 2-oxoglutarate synthase (rev), EC 1.2.7.3
   2-Oxoglutarate + CoA + H+ + Oxidized ferredoxin → CO2 + Succinyl-CoA + Reduced ferredoxin  (cytosol)

2. Pyruvate carboxylase, EC 6.4.1.1
   ATP + Bicarbonate + Pyruvate → ADP + H+ + Oxaloacetate + Phosphate  (cytosol)
   Genes: WP_058505747.1

3. Pyruvate dehydrogenase (dihydrolipoamide dehydrogenase) reversible, EC 1.8.1.4
   NAD+ + Dihydrolipoamide → H+ + NADH + Lipoamide  (cytosol)
   Genes: WP_058504358.1

4. Oxoglutarate dehydrogenase (lipoamide), EC 1.2.4.2
   2-Oxoglutarate + H+ + Lipoamide ⇌ CO2 + S Succinyldihydrolipoamide  (cytosol)
   Genes: WP_058505763.1

Genes: WP_058505763.1, WP_058505747.1, WP_058504358.1

Subsystem: TCA cycle